Alternate Carbon Metabolism in Selenomonas artemidis DSM 19719
Subsystem of EMBL GEMs Selenomonas artemidis DSM 19719, a genome-scale metabolic model of Selenomonas artemidis DSM 19719. It holds 70 reactions and 49 genes.
The model file names no subsystems; reactions are grouped by the subsystem or pathway that their identifiers have in BiGG, VMH, KEGG or MetaCyc, so a group may be only a fragment of its pathway.

1. Arabinose-5-phosphate isomerase, EC 5.3.1.13
   D-Ribulose 5-phosphate <=> D-Arabinose 5-phosphate  (cytosol)
   Genes: WP_026761637.1

2. N-Acetylneuraminate lyase, EC 4.1.3.3
   N-Acetylneuraminate => N-Acetyl-D-mannosamine + Pyruvate  (cytosol)

3. N-acetyl-D-mannosamine kinase, EC 2.7.1.60
   N-Acetyl-D-mannosamine + ATP => N-Acetyl-D-mannosamine 6-phosphate + ADP + H+  (cytosol)

4. N-acetylmannosamine 6-phosphate epimerase, EC 5.1.3.9
   N-Acetyl-D-mannosamine 6-phosphate <=> N-Acetyl-D-glucosamine 6-phosphate  (cytosol)

5. Methylisocitrate lyase, EC 4.1.3.30
   Methylisocitrate <=> Pyruvate + Succinate  (cytosol)
   Genes: WP_026762359.1

6. Propanoyl-CoA: succinate CoA-transferase, EC 2.8.3.1
   Propanoyl-CoA + Succinate => Propionate (n-C3:0) + Succinyl-CoA  (cytosol)
   Genes: WP_009350218.1

7. Acetate-CoA ligase (ADP-forming), EC 6.2.1.13
   ATP + CoA + Propionate (n-C3:0) => ADP + Phosphate + Propanoyl-CoA  (cytosol)

8. 2-methylcitrate synthase, EC 2.3.3.5
   H2O + Oxaloacetate + Propanoyl-CoA => 2-Methylcitrate + CoA + H+  (cytosol)

9. Pyruvate synthase
   2-Oxobutanoate + CoA + Ferredoxin (oxidized form 4:2) <=> CO2 + H+ + Propanoyl-CoA + Ferredoxin (reduced form 4:2)  (cytosol)

10. Methylmalonyl-CoA mutase
   Succinyl-CoA => (S)-Methylmalonyl-CoA  (cytosol)
   Genes: WP_009349572.1

11. Methylmalonyl-CoA decarboxylase, EC 4.1.1.9
   H+ + (S)-Methylmalonyl-CoA => CO2 + Propanoyl-CoA  (cytosol)

12. Methylmalonyl-CoA epimerase, EC 5.1.99.1
   (R)-Methylmalonyl-CoA <=> (S)-Methylmalonyl-CoA  (cytosol)
   Genes: WP_009350214.1

13. Methylmalonyl-CoA mutase, EC 5.4.99.2
   Succinyl-CoA => (R)-Methylmalonyl-CoA  (cytosol)
   Genes: WP_009349572.1 or (WP_009350216.1 and WP_009350217.1)

14. Aldehyde dehydrogenase (propanal, NADP)
   H2O + NADP+ + Propanal => 2 H+ + NADPH + Propionate (n-C3:0)  (cytosol)
   Genes: WP_009349446.1

15. L-fucose isomerase, EC 5.3.1.3
   D Arabinose <=> D-Ribulose  (cytosol)
   Genes: WP_026761586.1

16. L-arabinose isomerase, EC 5.3.1.4
   L-Arabinose <=> L-Ribulose  (cytosol)

17. L-ribulokinase (L-ribulose), EC 2.7.1.16
   ATP + L-Ribulose => ADP + H+ + L-Ribulose 5-phosphate  (cytosol)
   Genes: WP_026762806.1

18. L-ribulose-phosphate 4-epimerase, EC 5.1.3.4
   L-Ribulose 5-phosphate <=> D-Xylulose 5-phosphate  (cytosol)

19. 3,5-cyclic-nucleotide phosphodiesterase
   H2O + Cyclic diguanosine monophosphate => H+ + 5-Phosphoguanylyl(3->5)guanosine  (cytosol)
   Genes: WP_006692844.1 or WP_009349306.1 or WP_009350723.1 or WP_009658144.1 or WP_026761955.1 or WP_026762336.1 or WP_026762387.1

20. Deoxyribokinase, EC 2.7.1.15
   ATP + Deoxyribose => 2-Deoxy-D-ribose 5-phosphate + ADP + H+  (cytosol)
   Genes: WP_026762807.1

21. Deoxyribose-phosphate aldolase, EC 4.1.2.4
   2-Deoxy-D-ribose 5-phosphate => Acetaldehyde + Glyceraldehyde 3-phosphate  (cytosol)
   Genes: WP_009658809.1

22. Aldehyde dehydrogenase (acetaldehyde, NAD), EC 1.2.1.5
   Acetaldehyde + H2O + NAD+ => Acetate + 2 H+ + NADH  (cytosol)
   Genes: WP_009349446.1

23. Aldehyde dehydrogenase (acetaldehyde, NADP), EC 1.2.1.5
   Acetaldehyde + H2O + NADP+ => Acetate + 2 H+ + NADPH  (cytosol)
   Genes: WP_009349446.1

24. Tagatose-bisphosphate aldolase, EC 4.1.2.40
   D-Tagatose 1,6-biphosphate <=> Dihydroxyacetone phosphate + Glyceraldehyde 3-phosphate  (cytosol)

25. Glycerol-3-phosphate dehydrogenase (NADP), EC 1.1.1.94
   Glycerol 3-phosphate + NADP+ <=> Dihydroxyacetone phosphate + H+ + NADPH  (cytosol)
   Genes: WP_026761882.1

26. Phosphopentomutase 2 (deoxyribose), EC 5.4.2.7
   2-Deoxy-D-ribose 1-phosphate <=> 2-Deoxy-D-ribose 5-phosphate  (cytosol)
   Genes: WP_026762506.1

27. Beta-fructofuranosidase, EC 3.2.1.26
   H2O + Sucrose 6-phosphate => D-Fructose + D-Glucose 6-phosphate  (cytosol)
   Genes: WP_026761672.1 or WP_026762191.1

28. Hexokinase (D-fructose:ATP), EC 2.7.1.4
   ATP + D-Fructose => ADP + D-Fructose 6-phosphate + H+  (cytosol)
   Genes: WP_026762088.1 or WP_026762716.1

29. D-fructose 6-phosphate phosphatase
   D-Fructose 6-phosphate + H2O => D-Fructose + Phosphate  (cytosol)
   Genes: WP_026761979.1

30. Xylose isomerase, EC 5.3.1.5
   D-Glucose <=> D-Fructose  (cytosol)
   Genes: WP_026761608.1

31. Mannitol-1-phosphate 5-dehydrogenase, EC 1.1.1.17
   D-Mannitol 1-phosphate + NAD+ <=> D-Fructose 6-phosphate + H+ + NADH  (cytosol)
   Genes: WP_026761912.1

32. Mannose-6-phosphate isomerase, EC 5.3.1.8
   D-Mannose 6-phosphate <=> D-Fructose 6-phosphate  (cytosol)
   Genes: WP_026762094.1

33. Phosphoglucomutase, EC 5.4.2.5
   D-Glucose 1-phosphate <=> D-Glucose 6-phosphate  (cytosol)
   Genes: WP_026762141.1 or WP_026762227.1 or WP_026762721.1 or WP_026762777.1

34. Fructose-1-phosphate kinase, EC 2.7.1.56
   ATP + D-Fructose 1-phosphate => ADP + D-Fructose 1,6-bisphosphate + H+  (cytosol)
   Genes: WP_009350664.1

35. Glycerol-3-phosphatase, EC 3.1.3.21
   Glycerol 3-phosphate + H2O => Glycerol + Phosphate  (cytosol)
   Genes: WP_026761979.1

36. Glycerol dehydrogenase, EC 1.1.1.6
   Glycerol + NAD+ => Dihydroxyacetone + H+ + NADH  (cytosol)

37. Galactitol-1-phosphate dehydrogenase, EC 1.1.1.251, 1.1.1.
   Galactitol 1-phosphate + NAD+ <=> H+ + NADH + D-Tagatose 6-phosphate  (cytosol)

38. Phosphofructokinase, EC 2.7.1.56
   ATP + D-Tagatose 6-phosphate => ADP + H+ + D-Tagatose 1,6-biphosphate  (cytosol)
   Genes: WP_009349577.1 or WP_009350813.1

39. Hydroxypyruvate reductase (NADH), EC 1.1.1.81
   H+ + Hydroxypyruvate + NADH => (R)-Glycerate + NAD+  (cytosol)
   Genes: WP_026762813.1

40. Ketoinositol reductase
   Myo-Inositol + NADP+ <=> H+ + NADPH + 2-Inosose  (cytosol)

41. Lactaldehyde dehydrogenase, EC 1.2.1.22
   H2O + L-Lactaldehyde + NAD+ => 2 H+ + L-Lactate + NADH  (cytosol)
   Genes: WP_009349446.1

42. Lacaldehyde reductase (S-propane-1,2-diol forming), EC 1.1.1.77
   H+ + L-Lactaldehyde + NADH <=> (S)-Propane-1,2-diol + NAD+  (cytosol)

43. Malate decarboxylating oxidoreductase (decarboxylating), EC 1.1.1.83
   D-Malate + NAD+ => CO2 + NADH + Pyruvate  (cytosol)
   Genes: WP_026761851.1

44. 2-Oxobutanoate formate lyase, EC 2.3.1.54
   2-Oxobutanoate + CoA => Formate + Propanoyl-CoA  (cytosol)
   Genes: WP_026762734.1 and WP_026762735.1

45. 2-oxopent-4-enoate hydratase, EC 4.2.1.80
   H2O + 2-Oxopent-4-enoate => 4-Hydroxy-2-oxopentanoate  (cytosol)

46. 4-hydroxy-2-oxopentanoate aldolase, EC 4.1.3.39
   4-Hydroxy-2-oxopentanoate => Acetaldehyde + Pyruvate  (cytosol)
   Genes: WP_026762039.1

47. Phenylacetate-CoA ligase, EC 6.2.1.30
   ATP + CoA + Phenylacetic acid => AMP + Phenylacetyl-CoA + Diphosphate  (cytosol)
   Genes: WP_026762311.1

48. Phosphomannomutase, EC 5.4.2.8
   D-Mannose 1-phosphate <=> D-Mannose 6-phosphate  (cytosol)
   Genes: WP_026762141.1 or WP_026762358.1 or WP_026762777.1

49. Mannose 6-phosphate phosphatase
   H2O + D-Mannose 6-phosphate => D-Mannose + Phosphate  (cytosol)
   Genes: WP_026761979.1

50. Hexokinase (D-mannose:ATP), EC 2.7.1.7
   ATP + D-Mannose => ADP + H+ + D-Mannose 6-phosphate  (cytosol)
   Genes: WP_026762088.1 or WP_026762716.1

51. Phosphopentomutase, EC 5.4.2, 5.4.2.2, 5.4.2.7
   Alpha-D-Ribose 1-phosphate <=> Alpha-D-Ribose 5-phosphate  (cytosol)
   Genes: WP_026762506.1 or WP_026762777.1

52. Ribose 5-phosphate phosphatase
   H2O + Alpha-D-Ribose 5-phosphate => Phosphate + D-Ribose  (cytosol)
   Genes: WP_026761979.1

53. Ribokinase, EC 2.7.1.15
   ATP + D-Ribose => ADP + H+ + Alpha-D-Ribose 5-phosphate  (cytosol)

54. Sucrose hydrolyzing enzyme, EC 3.2.1.48
   H2O + Sucrose => D-Fructose + D-Glucose  (cytosol)
   Genes: WP_026761672.1 or WP_026762090.1 or WP_026762191.1

55. Taurine dioxygenase, EC 1.14.11.17
   2-Oxoglutarate + O2 + Taurine => Aminoacetaldehyde + CO2 + H+ + Sulfite + Succinate  (cytosol)

56. Trehalose-6-phosphate hydrolase, EC 3.2.1.93
   H2O + Alpha,alpha'-Trehalose 6-phosphate => D-Glucose 6-phosphate + D-Glucose  (cytosol)
   Genes: WP_026762090.1

57. UDPglucose 4-epimerase, EC 5.1.3.2
   UDPglucose <=> UDPgalactose  (cytosol)
   Genes: WP_026761599.1 or WP_026762491.1

58. Xylose isomerase, EC 5.3.1.5
   D-Xylose <=> D-Xylulose  (cytosol)
   Genes: WP_026761608.1

59. Xylulokinase, EC 2.7.1.17
   ATP + D-Xylulose => ADP + H+ + D-Xylulose 5-phosphate  (cytosol)
   Genes: WP_026761609.1

60. L-xylulokinase, EC 2.7.1.53
   ATP + L-Xylulose => ADP + H+ + L-Xylulose 5-phosphate  (cytosol)
   Genes: WP_009350856.1

61. L-xylulose 5-phosphate 3-epimerase, EC 5.1.3.22
   L-Xylulose 5-phosphate => L-Ribulose 5-phosphate  (cytosol)

62. Amylomaltase (maltotriose), EC 2.4.1.25
   Maltose + Maltotriose => D-Glucose + Maltotetraose  (cytosol)
   Genes: WP_026761683.1

63. Amylomaltase (maltotetraose), EC 2.4.1.25
   Maltose + Maltotetraose => D-Glucose + Maltopentaose  (cytosol)
   Genes: WP_026761683.1

64. Amylomaltase (maltopentaose), EC 2.4.1.25
   Maltose + Maltopentaose => D-Glucose + Maltohexaose  (cytosol)
   Genes: WP_026761683.1

65. Amylomaltase (maltohexaose), EC 2.4.1.25
   Maltose + Maltohexaose => D-Glucose + Maltoheptaose  (cytosol)
   Genes: WP_026761683.1

66. Maltodextrin glucosidase (maltoheptaose), EC 3.2.1.20
   H2O + Maltoheptaose => D-Glucose + Maltohexaose  (cytosol)
   Genes: WP_026762090.1

67. Maltodextrin glucosidase (maltohexaose), EC 3.2.1.20
   H2O + Maltohexaose => D-Glucose + Maltopentaose  (cytosol)
   Genes: WP_026762090.1

68. Maltodextrin glucosidase (maltopentaose), EC 3.2.1.74
   H2O + Maltopentaose => D-Glucose + Maltotetraose  (cytosol)
   Genes: WP_026762090.1

69. Maltodextrin glucosidase (maltotetraose)
   H2O + Maltotetraose => D-Glucose + Maltotriose  (cytosol)
   Genes: WP_026762090.1

70. Maltodextrin glucosidase (maltotriose), EC 3.2.1.20
   H2O + Maltotriose => D-Glucose + Maltose  (cytosol)
   Genes: WP_026762090.1

Genes: WP_026761637.1, WP_009349446.1, WP_026761683.1, WP_026761586.1, WP_006692844.1, WP_009349306.1, WP_009350723.1, WP_009658144.1, WP_026761955.1, WP_026762336.1, WP_026762387.1, WP_026762807.1, WP_009658809.1, WP_026761979.1, WP_026761672.1, WP_026762191.1, WP_009350664.1, WP_026761882.1, WP_026762088.1, WP_026762716.1, WP_026762039.1, WP_026762813.1, WP_026761912.1, WP_026761851.1, WP_026762094.1, WP_026762359.1, WP_026762090.1, WP_009350214.1, WP_009349572.1, WP_009350216.1, WP_009350217.1, WP_026762734.1, WP_026762735.1, WP_026762311.1, WP_009349577.1, WP_009350813.1, WP_026762141.1, WP_026762227.1, WP_026762721.1, WP_026762777.1, WP_026762358.1, WP_009350218.1, WP_026762506.1, WP_026762806.1, WP_026761599.1, WP_026762491.1, WP_026761608.1, WP_026761609.1, WP_009350856.1